A KEGG organism pathway
Organism: Etheostoma spectabile (orangethroat darter) (Eukaryotes > Animals > Fishes > other Teleostei)
Genes are placed on KEGG's reference pathway by orthology. The organism may not use every step.

Reactions:
- Phenylpyruvate <=> L-Phenylalanine. L-Phenylalanine + 2-Oxoglutarate <=> Phenylpyruvate + L-Glutamate (R00694, EC 2.6.1.1, 2.6.1.5). Catalysed by tyrosine aminotransferase: 116693420, 116693421; aspartate aminotransferase, cytoplasmic: got1l1 (116690198), got1 (116705224); aspartate aminotransferase, mitochondrial: got2b (116673869).
- Phenylpyruvate => 2-Hydroxyphenylacetate. Phenylpyruvate + Oxygen <=> 2-Hydroxyphenylacetate + CO2 (R01372, EC 1.13.11.27). Catalysed by 4-hydroxyphenylpyruvate dioxygenase: hpda (116700067).
- Phenylacetaldehyde <=> Phenylacetic acid. Phenylacetaldehyde + NAD+ + H2O <=> Phenylacetic acid + NADH + H+ (R02536, EC 1.2.1.5). Catalysed by aldehyde dehydrogenase (NAD(P)+): aldh3b4 (116689281), aldh3b1 (116703409).
- Phenylacetaldehyde <=> Phenylacetic acid. Phenylacetaldehyde + NADP+ + H2O <=> Phenylacetic acid + NADPH + H+ (R02537, EC 1.2.1.5). Catalysed by aldehyde dehydrogenase (NAD(P)+): aldh3b4, aldh3b1.
- Phenylpyruvate <=> 2-Hydroxy-3-phenylpropenoate (R01378, EC 5.3.2.1). Catalysed by phenylpyruvate tautomerase: mif (116696830).
- L-Phenylalanine => Phenylpyruvate. L-Phenylalanine + H2O + Oxygen <=> Phenylpyruvate + Ammonia + Hydrogen peroxide (R00689, EC 1.4.3.2). Catalysed by L-amino-acid oxidase: il4i1 (116680441), 116695345, 116695346, 116695347.
- L-Phenylalanine => Phenethylamine. L-Phenylalanine <=> Phenethylamine + CO2 (R00699, EC 4.1.1.28). Catalysed by aromatic-L-amino-acid/L-tryptophan decarboxylase: ddc (116691568), 116701058.
- Phenethylamine <=> Phenylacetaldehyde. Phenethylamine + Oxygen + H2O <=> Phenylacetaldehyde + Ammonia + Hydrogen peroxide (R02613, EC 1.4.3.21, 1.4.3.4). Catalysed by monoamine oxidase: maoa (116697859), si:ch211-127i16.2 (116704467); primary-amine oxidase: 116675329, 116703269.
- L-Phenylalanine => L-Tyrosine. Tetrahydrobiopterin + L-Phenylalanine + Oxygen <=> Dihydrobiopterin + L-Tyrosine + H2O (R01795, EC 1.14.16.1). Catalysed by phenylalanine-4-hydroxylase: pah (116673355).

The pathway described above: Phenylalanine metabolism - Etheostoma spectabile (orangethroat darter)
KEGG pathway esp00360
Class: Metabolism > Amino acid metabolism
